Pantothenate/CoA biosynthesis in Aquimarina AD10

Genome GCF_003443715.1 (Bacteroidota); 8 of 13 orthologous groups present.

- PanB, Ketopantoate hydroxymethyltransferase (COG0413; EC 2.1.2.11): D1816_RS01460 (WP_066311743.1, 272 aa)
- PanE, Ketopantoate reductase (COG1893; EC 1.1.1.169): D1816_RS05885 (WP_118501543.1, 346 aa), D1816_RS18325 (WP_118504733.1, 307 aa)
- PanD, Aspartate 1-decarboxylase (COG0853; EC 4.1.1.11): D1816_RS17735 (WP_066315698.1, 116 aa)
- GadA, Aspartate 1-decarboxylase (COG0076; EC 4.1.1.11): D1816_RS05105 (WP_066309659.1, 481 aa), D1816_RS11065 (WP_118502865.1, 458 aa), D1816_RS20855 (WP_118505433.1, 501 aa)
- PanC, Pantothenate synthetase (pantoate--beta-alanine ligase, AMP-forming) (COG0414; EC 6.3.2.1): D1816_RS17740 (WP_118506283.1, 283 aa)
- CoaBC, Phosphopantothenoylcysteine synthetase (COG0452; EC 4.1.1.36;EC 6.3.2.5): D1816_RS25220 (WP_118506142.1, 402 aa)
- CoaD, Phosphopantetheine adenylyltransferase (COG0669; EC 2.7.7.3): D1816_RS23415 (WP_066314087.1, 150 aa)
- CoaE, Dephospho-CoA kinase (COG0237; EC 2.7.1.24): D1816_RS25250 (WP_118506146.1, 192 aa)
Not found in this genome: aPPS (COG1701), CoaA (COG1072), PanK (COG5146), PoK (COG1829), CAB4 (COG1019)
